Coenzyme metabolism > chlorophyll metabolism > chlorophyll catabolism > PAO-phyllobilin pathway > pheophytin pheophorbide hydrolase (PPH)
Physcomitrium patens, MapMan bin assignment (MapMan store resource 542)

Identifier: 7.13.2.5.2
Parent bin: Coenzyme metabolism > chlorophyll metabolism > chlorophyll catabolism > PAO-phyllobilin pathway

Genes assigned to this bin (1):
- pp3c25_9360v3.1
